Organism: Phyllostachys edulis
Source: MapMan bin assignment (PLAZA 5.0)

Genes assigned to this bin (5):
PH02Gene01388 PH02Gene10507 PH02Gene23508 PH02Gene26628 PH02Gene39789

MapMan bin: RNA processing > RNA 3'-end processing > mRNA polyadenylation > Cleavage Stimulatory Factor (CstF) complex > component CstF64/Rna15
Identifier: 16.3.1.3.2
Parent bin: RNA processing > RNA 3'-end processing > mRNA polyadenylation > Cleavage Stimulatory Factor (CstF) complex
